Organism: Mus musculus

Inferred computationally, by protein orthology, from the curated human pathway; names of forms and residue numbers follow that pathway's proteins.

Steps in order:

Step 1: MMACHC dealkylates RCbl
Equation: GSH + MMACHC + RCbl => R-GSH + H+ + MMACHC:cob(I)alamin
Compartment: cytosol
Catalysed by: MMACHC, transferase activity, transferring alkyl or aryl (other than methyl) groups (EC 2.5, 2.5.1)
Where:
  GSH = glutathionate(1-)
  RCbl = R-cob(III)alamin
  R-GSH = S-substituted glutathione(1-)
  MMACHC:cob(I)alamin = complex of MMACHC, B12s
  B12s = cob(I)alamin(1-)
PMID: 19801555, 19447654, 21697092, 16311595
Follows, from another pathway: ABCD4:LMBRD1 transports RCbl from lysosomal lumen to cytosol
Leads to: step 2

Step 2: 2 cob(I)alamin + H(+) + NAD(+) => 2 cob(II)alamin + NADH
Equation: H+ + 2 MMACHC:cob(I)alamin + NAD => 2 MMACHC:cob(II)alamin + NADH
Compartment: cytosol
Catalysed by: Protein, oxidoreductase activity (EC 1)
Where:
  MMACHC:cob(II)alamin = complex of B12r, MMACHC
  B12r = cob(II)alamin
PMID: 33797888, 4390543
Leads to: step 4

Step 3: MMACHC decyanates CNCbl
Equation: 2 CNCbl + NADPH + H+ + 2 MMACHC => 2 HCN + 2 MMACHC:cob(II)alamin + NADP+
Compartment: cytosol
Catalysed by: MMACHC, cyanocobalamin reductase (cyanide-eliminating) (NADP+) activity (EC 1.16.1.6)
Where:
  CNCbl = cyanocob(III)alamin
  HCN = hydrogen cyanide
PMID: 21697092, 20657474, 18779575
Follows, from another pathway: ABCD4:LMBRD1 transports RCbl from lysosomal lumen to cytosol
Leads to: step 4

Step 4: MMACHC:cob(II)alamin binds MMADHC
Equation: MMADHC + MMACHC:cob(II)alamin => MMACHC:MMADHC:cob(II)alamin
Compartment: cytosol
Catalysed by: MMADHC, molecular carrier activity
Where:
  MMACHC:MMADHC:cob(II)alamin = complex of MMADHC, MMACHC:cob(II)alamin
PMID: 33797888, 23270877, 22832074, 18385497, 21071249
Leads to: step 5, step 9

Step 5: cob(II)alamin is transferred from MMACHC:MMADHC:cob(II)alamin to MTRR:MTR
Equation: MTRR:MTR + MMACHC:MMADHC:cob(II)alamin => MTRR:MTR:cob(II)alamin + MMADHC + MMACHC
Compartment: cytosol
Catalysed by: MTRR:MTR, molecular carrier activity (active unit: MTRR)
Where:
  MTRR:MTR = complex of MTR:Zn2+, MTRR:FMN:FAD
  MTR:Zn2+ = complex of Zn2+, MTR
  MTRR:FMN:FAD = complex of FAD(3-), MTRR, FMN
  MTRR:MTR:cob(II)alamin = complex of MTRR:MTR, B12r
PMID: 33797888, 22832074, 23270877, 21071249, 19243433, 17477549, 17892308
Leads to: step 6

Step 6: MTRR reduces cob(II)alamin to meCbl
Equation: 2 MTRR:MTR:cob(II)alamin + NADPH + 2 SAM => H+ + 2 SAH + 2 MTRR:MTR:MeCbl + NADP+
Compartment: cytosol
Catalysed by: MTRR:MTR:cob(II)alamin, [methionine synthase] reductase (NADPH) activity (active unit: MTRR:FMN:FAD) (EC 1.16.1.8)
Where:
  SAM = S-adenosyl-L-methionine zwitterion
  SAH = S-adenosyl-L-homocysteine zwitterion
  MTRR:MTR:MeCbl = complex of MTRR:FMN:FAD, MTR:Zn2+:MeCbl
  MTR:Zn2+:MeCbl = complex of Zn2+, MeCbl, MTR
  MeCbl = methylcobalamin
PMID: 10484769, 10978155, 12375236, 10444342, 19243433, 17477549, 17892308
Leads to: step 7

Step 7: Methionine is reformed
Equation: HCYS + MTRR:MTR:MeCbl => L-Met + MTRR:MTR:cob(I)alamin
Compartment: cytosol
Catalysed by: MTRR:MTR:MeCbl, methionine synthase activity (active unit: MTR) (EC 2.1.1.13)
Where:
  HCYS = L-homocysteine zwitterion
  L-Met = L-methionine zwitterion
  MTRR:MTR:cob(I)alamin = complex of MTR:Zn2+:cob(I)alamin, MTRR:FMN:FAD
  MTR:Zn2+:cob(I)alamin = complex of Zn2+, B12s, MTR
PMID: 10978155, 8968737
Follows, from another pathway: FPGS-2 transforms 5-methyl-THF to 5-methyl-THFPG; MTHFR dimer reduces 5,10-methylene-THFPG to 5-methyl-THFPG; AHCY:NAD+ tetramer hydrolyses AdoHcy
Leads to: step 8
Leads on, in another pathway, to: MAT1A multimers transfer Ado from ATP to L-Met

Step 8: MTR transfers CH3 group from 5-methyl-THF to cob(I)alamin
Equation: 5-methyl-THF + MTRR:MTR:cob(I)alamin => THF + MTRR:MTR:MeCbl
Compartment: cytosol
Catalysed by: MTRR:MTR:cob(I)alamin, methionine synthase activity (active unit: MTR) (EC 2.1.1.13)
Where:
  5-methyl-THF = (6S)-5-methyltetrahydrofolate(2-)
  THF = (6S)-5,6,7,8-tetrahydrofolate(2-)
PMID: 8968737

Step 9: MMADHC targets cytosolic cob(II)alamin for entry to mitochondria
Equation: MMACHC:MMADHC:cob(II)alamin [cytosol] => MMADHC [cytosol] + MMACHC [cytosol] + B12r [mitochondrial matrix]
Catalysed by: MMACHC:MMADHC:cob(II)alamin [cytosol], molecular carrier activity (active unit: MMADHC)
PMID: 33797888, 22156578, 18385497
Leads to: step 10

Step 10: MMAB adenosylates cob(I)alamin
Equation: 2 ATP + FADH2 + 2 B12r => 2 PPP + 3 H+ + FAD + 2 AdoCbl
Compartment: mitochondrial matrix
Catalysed by: 3xMMAB, corrinoid adenosyltransferase activity (active unit: MMAB) (EC 2.5.1.17)
Where:
  PPP = triphosphate ion
  AdoCbl = cobamamide
  3xMMAB = complex of 3 MMAB
PMID: 12514191, 33797888, 18251506, 12438653, 30282455, 15913339
Leads to: step 11

Step 11: MMAA:MUT binds AdoCbl
Equation: 2xMMAA:2xMUT + AdoCbl => 2xMMAA:2xMUT:AdoCbl
Compartment: mitochondrial matrix
Catalysed by: 2xMMAA:2xMUT, molecular carrier activity (active unit: MMAA)
Where:
  2xMMAA:2xMUT = complex of 2xMMAA, 2xMUT
  2xMMAA = complex of 2 MMAA
  2xMUT = complex of 2 MUT (Mmut)
  2xMMAA:2xMUT:AdoCbl = complex of 2xMMAA:2xMUT, AdoCbl
PMID: 2567699, 15523652, 16281286, 12438653
Leads on, in another pathway, to: MUT isomerises L-MM-CoA to SUCC-CoA

Genes (7): Mmaa, Mmab, Mmachc, Mmadhc, Mmut, Mtr, Mtrr

These steps make up the pathway: Cobalamin (Cbl) metabolism
Reactome R-MMU-9759218; GO: cobalamin metabolic process (GO:0009235)

Part of: Cobalamin (Cbl, vitamin B12) transport and metabolism

PMID: 33797888